2755382.3 (emmamglass/ProbioticsAndWomensHealth): Fructose and mannose metabolism
Organism: Nocardia huaxiensis
16 reactions and 22 genes.
The model file names no subsystems; reactions are grouped by the subsystem or pathway that their identifiers have in BiGG, VMH, KEGG or MetaCyc, so a group may be only a fragment of its pathway.
The model names genes by KEGG entries, such as halo:BWR19_00525. These are probably homologs, not this organism's own genes.

reaction | equation | compartment | EC | gene rule | PMID
rxn02676_c: L-Rhamnonate hydro-lyase | L-Rhamnonate -> 2-Dehydro-3-deoxy-L-rhamnonate + H2O | cytosol | 4.2.1.90 | halo:BWR19_00525 | -
rxn33633_c: Mannose-1-Phosphate Guanylyltransferase | D-Mannose1-phosphate + GTP -> PPi + GDP-mannose | cytosol | 2.7.7.13 | don:BSK21_15465 or nsr:NS506_02059 | -
rxn00638_c: GDP-D-mannose:NAD+ 6-oxidoreductase | GDP-mannose + H2O + 2 NAD <-> GDP-D-mannuronate + 2 NADH + 3 H+ | cytosol | 1.1.1.132 | rop:ROP_57960 | -
rxn06224_c: Protein-N(pai)-phosphohistidine:sugar N(pai)-phosphotransferase | D-Mannitol + Protein N-pros-phosphohistidine <-> 1-O-phosphonato-D-mannitol + Protein histidine | cytosol | 2.7.1.69 | dat:HRM2_08670 | -
rxn08113_c: D-Allose-6-Phosphate Aldose-Ketose-Isomerase | D-Allose 6-phosphate <-> Allulose 6-phosphate | cytosol | 5.3.1.- | nfa:NFA_13270 or nod:FOH10_19270 or dfg:B0537_15720 | -
rxn31851_c: L-Fuculose-1-Phosphate Lactaldehyde-Lyase | L-Fuculose1-phosphate <-> L-Lactaldehyde + Glycerone-phosphate | cytosol | 4.1.2.17 | nod:FOH10_21800 | -
rxn38459_c: D-Fructose 1-phosphate D-glyceraldehyde-3-phosphate-lyase | D-fructose-1-phosphate <-> Glycerone-phosphate + D-Glyceraldehyde | cytosol | 4.1.2.13 | nsr:NS506_02336 or nsr:NS506_01135 | -
rxn32754_c: D-Mannose 6-phosphate 1,6-phosphomutase | D-Mannose1-phosphate <-> D-mannose-6-phosphate | cytosol | 5.4.2.8 | nsr:NS506_02067 or nsr:NS506_07337 | -
rxn32684_c: D-mannose-6-phosphate aldose-ketose-isomerase | D-mannose-6-phosphate <-> 6-O-phosphonato-beta-D-fructofuranose | cytosol | 5.3.1.8 | nsr:NS506_02065 or plab:C6361_13805 or don:BSK21_15465 | -
rxn15298_c: Diphosphate:Beta-D-Fructose-6-Phosphate 1-Phosphotransferase | PPi + 6-O-phosphonato-beta-D-fructofuranose <-> Phosphate + H+ + 1,6-di-O-phosphonato-beta-D-fructofuranose | cytosol | 2.7.1.90 | nod:FOH10_21945 | -
rxn32658_c: ATP:D-fructose 6-phosphotransferase | ATP + D-Fructose <-> ADP + H+ + 6-O-phosphonato-beta-D-fructofuranose | cytosol | 2.7.1.1, 2.7.1.4 | micg:GJV80_01630 | -
rxn00634_c: D-Glucitol:NAD+ 2-oxidoreductase | NAD + Sorbitol <-> NADH + H+ + D-Fructose | cytosol | 1.1.1.124, 1.1.1.138, 1.1.1.14 | scya:EJ357_29835 | -
rxn00629_c: D-Mannitol:NAD+ 2-oxidoreductase | NAD + D-Mannitol <-> NADH + H+ + D-Fructose | cytosol | 1.1.1.11, 1.1.1.124, 1.1.1.138 | bid:Bind_3797 | -
rxn15088_c: beta-D-Fructan fructohydrolase | Levan + H2O <-> D-Fructose | cytosol | 3.2.1.80 | marf:CJ739_2575 | -
rxn14044_c: L-fucose:NAD+ 1-oxidoreductase | L-Fucose + NAD <-> L-Fucono-1,5-lactone + NADH + H+ | cytosol | 1.1.1.122 | bri:FDF13_08190 | -
rxn02263_c: L-Fucose Aldose-Ketose-Isomerase | L-Fucose <-> L-Fuculose | cytosol | 5.3.1.25, 5.3.1.3 | nah:F5544_20205 | -

Genes: nsr:NS506_02065, plab:C6361_13805, don:BSK21_15465, halo:BWR19_00525, nsr:NS506_02059, dat:HRM2_08670, nfa:NFA_13270, nod:FOH10_19270, dfg:B0537_15720, nod:FOH10_21800, nsr:NS506_02067, nsr:NS506_07337, scya:EJ357_29835, rop:ROP_57960, nsr:NS506_02336, nsr:NS506_01135, nod:FOH10_21945, bid:Bind_3797, bri:FDF13_08190, marf:CJ739_2575, nah:F5544_20205, micg:GJV80_01630